Succinyl-CoA degradation in Ladona fulva

Class: Ketone metabolism. Proteins placed by automatic annotation (unreviewed entries).

Sub-pathway: acetoacetyl-CoA from succinyl-CoA
Step 1 of 1: 3-oxoacid CoA-transferase (EC 2.8.3.5). Genes: J437_LFUL003985 (A0A8K0P124)
  a 3-oxo acid + succinyl-CoA = a 3-oxoacyl-CoA + succinate [RHEA:24564]
